# Mdm4
Organism: Mus musculus (translated from human by orthology)
Modification: phosphorylation
Evidence: text mining, prediction, high-throughput screens or automatic expansion of pathway diagrams; not curated as such by hand; the effect may be indirect

Proteins and sites reported downstream:
1. Ctnnb1: Ser45 [REACH; PMID 32511789]
2. Mdm2: Ser163 [REACH; PMID 26993775]; Ser183 [REACH; PMID 26993775]